Ascorbate and aldarate metabolism - Vibrio neocaledonicus
KEGG pathway vnl00053
Organism: Vibrio neocaledonicus (Prokaryotes > Bacteria > other Gammaproteobacteria > Vibrio)
The steps and any description are KEGG's general ones. This genome's genes are matched to them by orthology.
Only part of this genome's gene assignments is listed here.
Class: Metabolism > Carbohydrate metabolism

Reactions:
UDP-glucose => UDP-glucuronate. UDP-glucose + H2O + 2 NAD+ <=> UDP-glucuronate + 2 NADH + 2 H+ (R00286, EC 1.1.1.22). Catalysed by UDPglucose 6-dehydrogenase: D3H41_01175.
Ascorbate => L-Ascorbate 6-phosphate. Protein N(pi)-phospho-L-histidine + Ascorbate <=> Protein histidine + L-Ascorbate 6-phosphate (R07671, EC 2.7.1.194). Catalysed by ascorbate PTS system EIIA or EIIAB component: D3H41_21405; ascorbate PTS system EIIB component: D3H41_21410.
D-Glucuronolactone <=> D-Glucarate. D-Glucuronolactone + NAD+ + 2 H2O <=> D-Glucarate + NADH + H+ (R02957, EC 1.2.1.3). Catalysed by aldehyde dehydrogenase (NAD+): D3H41_24155.
2,5-Dioxopentanoate <=> 2-Oxoglutarate. 2,5-Dioxopentanoate + NADP+ + H2O <=> 2-Oxoglutarate + NADPH + H+ (R00264, EC 1.2.1.26, 1.2.1.3). Catalysed by aldehyde dehydrogenase (NAD+): D3H41_24155; 2,5-dioxopentanoate dehydrogenase: D3H41_06580.
